Tetrahydrofolate interconversion in Hypsibius exemplaris

Class: One-carbon metabolism. Proteins placed by automatic annotation (unreviewed entries).

Member: glycine hydroxymethyltransferase (EC 2.1.2.1). Genes: BV898_11225 (A0A1W0WHC8)
  (6R)-5,10-methylene-5,6,7,8-tetrahydrofolate + glycine + H2O = (6S)-5,6,7,8-tetrahydrofolate + L-serine [RHEA:15481]
Member: methenyltetrahydrofolate cyclohydrolase (EC 3.5.4.9); formate--tetrahydrofolate ligase (EC 6.3.4.3). Genes: BV898_13040 (A0A1W0WC16)
  (6R)-5,10-methenyltetrahydrofolate + H2O = (6R)-10-formyltetrahydrofolate + H(+) [RHEA:23700]
  (6S)-5,6,7,8-tetrahydrofolate + formate + ATP = (6R)-10-formyltetrahydrofolate + ADP + phosphate [RHEA:20221]
